# Terpenoid backbone biosynthesis - Prevotella intermedia
KEGG pathway pit00900
Organism: Prevotella intermedia (Prokaryotes > Bacteria > Bacteroidota > Prevotella)
Projected from a reference pathway through KEGG orthologs, so not all of it need apply to this organism.
Class: Metabolism > Metabolism of terpenoids and polyketides

Terpenoids, also known as isoprenoids, are a large class of natural products consisting of isoprene (C5) units. There are two biosynthetic pathways, the mevalonate pathway and the non-mevalonate pathway or the MEP/DOXP pathway, for the terpenoid building blocks: isopentenyl diphosphate (IPP) and dimethylallyl diphosphate (DMAPP). The action of prenyltransferases then generates higher-order building blocks: geranyl diphosphate (GPP), farsenyl diphosphate (FPP), and geranylgeranyl diphosphate (GGPP), which are the precursors of monoterpenoids (C10), sesquiterpenoids (C15), and diterpenoids (C20), respectively. Condensation of these building blocks gives rise to the precursors of sterols (C30) and carotenoids (C40). The MEP/DOXP pathway is absent in higher animals and fungi, but in green plants the MEP/DOXP and mevalonate pathways co-exist in separate cellular compartments. The MEP/DOXP pathway, operating in the plastids, is responsible for the formation of essential oil monoterpenes and linalyl acetate, some sesquiterpenes, diterpenes, and carotenoids and phytol. The mevalonate pathway, operating in the cytosol, gives rise to triterpenes, sterols, and most sesquiterpenes.

## C5 isoprenoid biosynthesis, non-mevalonate pathway (module M00096, partly present)
(1) D-Glyceraldehyde 3-phosphate + Pyruvate <=> 1-Deoxy-D-xylulose 5-phosphate. Pyruvate + D-Glyceraldehyde 3-phosphate <=> 1-Deoxy-D-xylulose 5-phosphate + CO2 (R05636, EC 2.2.1.7). Catalysed by 1-deoxy-D-xylulose-5-phosphate synthase: dxs (PIN17_A0425).
(2) 1-Deoxy-D-xylulose 5-phosphate => 2-C-Methyl-D-erythritol 4-phosphate. 2-C-Methyl-D-erythritol 4-phosphate + NADP+ <=> 1-Deoxy-D-xylulose 5-phosphate + NADPH + H+ (R05688, EC 1.1.1.267). Catalysed by 1-deoxy-D-xylulose-5-phosphate reductoisomerase: dxr (PIN17_A0148).
(3) 2-C-Methyl-D-erythritol 4-phosphate => 4-(Cytidine 5'-diphospho)-2-C-methyl-D-erythritol. 2-C-Methyl-D-erythritol 4-phosphate + CTP <=> 4-(Cytidine 5'-diphospho)-2-C-methyl-D-erythritol + Diphosphate (R05633, EC 2.7.7.60). Catalysed by 2-C-methyl-D-erythritol 4-phosphate cytidylyltransferase: ispD (PIN17_A0188).
(4) 4-(Cytidine 5'-diphospho)-2-C-methyl-D-erythritol => 2-Phospho-4-(cytidine 5'-diphospho)-2-C-methyl-D-erythritol. 4-(Cytidine 5'-diphospho)-2-C-methyl-D-erythritol + ATP <=> 2-Phospho-4-(cytidine 5'-diphospho)-2-C-methyl-D-erythritol + ADP (R05634, EC 2.7.1.148). Catalysed by 4-diphosphocytidyl-2-C-methyl-D-erythritol kinase: ispE (PIN17_0255).
(5) 2-Phospho-4-(cytidine 5'-diphospho)-2-C-methyl-D-erythritol => 2-C-Methyl-D-erythritol 2,4-cyclodiphosphate. 2-Phospho-4-(cytidine 5'-diphospho)-2-C-methyl-D-erythritol <=> 2-C-Methyl-D-erythritol 2,4-cyclodiphosphate + CMP (R05637, EC 4.6.1.12). Catalysed by 2-C-methyl-D-erythritol 2,4-cyclodiphosphate synthase: ispF (PIN17_A0159).
(6) 2-C-Methyl-D-erythritol 2,4-cyclodiphosphate => 1-Hydroxy-2-methyl-2-butenyl 4-diphosphate. 2-C-Methyl-D-erythritol 2,4-cyclodiphosphate + 2 Reduced ferredoxin <=> 1-Hydroxy-2-methyl-2-butenyl 4-diphosphate + H2O + 2 Oxidized ferredoxin (R08689, EC 1.17.7.1). Catalysed by (E)-4-hydroxy-3-methylbut-2-enyl-diphosphate synthase: ispG (PIN17_A0569). Alternatively: 1-Hydroxy-2-methyl-2-butenyl 4-diphosphate + H2O + Oxidized flavodoxin <=> 2-C-Methyl-D-erythritol 2,4-cyclodiphosphate + Reduced flavodoxin (R10859, EC 1.17.7.3). Catalysed by (E)-4-hydroxy-3-methylbut-2-enyl-diphosphate synthase: ispG.
(7) 1-Hydroxy-2-methyl-2-butenyl 4-diphosphate => Isopentenyl diphosphate. 1-Hydroxy-2-methyl-2-butenyl 4-diphosphate + 2 Reduced ferredoxin + 2 H+ <=> Isopentenyl diphosphate + 2 Oxidized ferredoxin + H2O (R05884, EC 1.17.7.4). Catalysed by 4-hydroxy-3-methylbut-2-en-1-yl diphosphate reductase: PIN17_A1862.
(8) Isopentenyl diphosphate <=> Dimethylallyl diphosphate. Reaction R01123. No gene is listed for this step.

## C10-C20 isoprenoid biosynthesis, bacteria (module M00364, partly present)
(1) Dimethylallyl diphosphate + Isopentenyl diphosphate => Geranyl diphosphate. Dimethylallyl diphosphate + Isopentenyl diphosphate <=> Diphosphate + Geranyl diphosphate (R01658, EC 2.5.1.1). Catalysed by geranylgeranyl diphosphate synthase, type II: PIN17_0225.
(2) Geranyl diphosphate + Isopentenyl diphosphate => trans,trans-Farnesyl diphosphate. Geranyl diphosphate + Isopentenyl diphosphate <=> Diphosphate + trans,trans-Farnesyl diphosphate (R02003, EC 2.5.1.10). Catalysed by geranylgeranyl diphosphate synthase, type II: PIN17_0225.
(3) trans,trans-Farnesyl diphosphate + Isopentenyl diphosphate => Geranylgeranyl diphosphate. trans,trans-Farnesyl diphosphate + Isopentenyl diphosphate <=> Diphosphate + Geranylgeranyl diphosphate (R02061, EC 2.5.1.29). Catalysed by geranylgeranyl diphosphate synthase, type II: PIN17_0225.

## Further reactions
1-Hydroxy-2-methyl-2-butenyl 4-diphosphate => Dimethylallyl diphosphate. Dimethylallyl diphosphate + 2 Oxidized ferredoxin + H2O <=> 1-Hydroxy-2-methyl-2-butenyl 4-diphosphate + 2 Reduced ferredoxin + 2 H+ (R08210, EC 1.17.7.4). Catalysed by 4-hydroxy-3-methylbut-2-en-1-yl diphosphate reductase: PIN17_A1862.
trans,trans-Farnesyl diphosphate => di-trans,poly-cis-Undecaprenyl diphosphate. trans,trans-Farnesyl diphosphate + 8 Isopentenyl diphosphate <=> di-trans,poly-cis-Undecaprenyl diphosphate + 8 Diphosphate (R06447, EC 2.5.1.31). Catalysed by undecaprenyl diphosphate synthase: uppS (PIN17_A0683).
trans,trans-Farnesyl diphosphate => all-trans-Octaprenyl diphosphate. trans,trans-Farnesyl diphosphate + 5 Isopentenyl diphosphate <=> all-trans-Octaprenyl diphosphate + 5 Diphosphate (R09248, EC 2.5.1.90). Catalysed by octaprenyl-diphosphate synthase: PIN17_A0529.

## Compounds on the reference map, across all species
Pyruvate; Acetyl-CoA; D-Glyceraldehyde 3-phosphate; Isopentenyl diphosphate; Dimethylallyl diphosphate; Acetoacetyl-CoA; Geranyl diphosphate; Geranylgeranyl diphosphate; (S)-3-Hydroxy-3-methylglutaryl-CoA; (R)-Mevalonate; trans,trans-Farnesyl diphosphate; (R)-5-Phosphomevalonate; (2E,6E)-Farnesol; (R)-5-Diphosphomevalonate; all-trans-Hexaprenyl diphosphate; cis-1,4-Polyisoprene; 2-trans,6-trans-Farnesal; all-trans-Nonaprenyl diphosphate; all-trans-Octaprenyl diphosphate; all-trans-Heptaprenyl diphosphate; Protein C-terminal S-farnesyl-L-cysteine; di-trans,poly-cis-Undecaprenyl diphosphate; Protein C-terminal S-farnesyl-L-cysteine methyl ester; Phytyl diphosphate; ditrans,polycis-Polyprenyl diphosphate; Polyprenol; 2-C-Methyl-D-erythritol 4-phosphate; 4-(Cytidine 5'-diphospho)-2-C-methyl-D-erythritol; 2-Phospho-4-(cytidine 5'-diphospho)-2-C-methyl-D-erythritol; 1-Deoxy-D-xylulose 5-phosphate; 2-C-Methyl-D-erythritol 2,4-cyclodiphosphate; 1-Hydroxy-2-methyl-2-butenyl 4-diphosphate; Isoprene; 2-cis,6-trans-Farnesyl diphosphate; all-trans-Decaprenyl diphosphate; trans,octacis-Decaprenyl diphosphate; Farnesylcysteine; 2-cis,6-cis-Farnesyl diphosphate; tritrans,heptacis-Undecaprenyl diphosphate; trans,polycis-Polyprenyl diphosphate; S-Farnesyl protein; trans,trans-Farnesyl phosphate; Isopentenyl phosphate; (R)-Mevalonate 3-phosphate; (R)-Mevalonate 3,5-bisphosphate; trans-Anhydromevalonate 5-phosphate

## Related pathways
Glycolysis / Gluconeogenesis; Ubiquinone and other terpenoid-quinone biosynthesis; Cysteine and methionine metabolism
